A KEGG organism pathway
Organism: Vibrio cyclitrophicus (Prokaryotes > Bacteria > other Gammaproteobacteria > Vibrio)
Projected from a reference pathway through KEGG orthologs, so not all of it need apply to this organism.

## Reaction sequence 1
(1) D-Glucose 1-phosphate => dTDP-glucose. dTTP + D-Glucose 1-phosphate <=> Diphosphate + dTDP-glucose (R02328, EC 2.7.7.24). Catalysed by glucose-1-phosphate thymidylyltransferase: rfbA (FAZ90_14060).
(2) dTDP-glucose => dTDP-4-oxo-6-deoxy-D-glucose. dTDP-glucose <=> dTDP-4-oxo-6-deoxy-D-glucose + H2O (R06513, EC 4.2.1.46). Catalysed by dTDP-glucose 4,6-dehydratase: rfbB (FAZ90_14065).
(3) dTDP-4-oxo-6-deoxy-D-glucose <=> dTDP-4-dehydro-beta-L-rhamnose (R06514, EC 5.1.3.13). Catalysed by dTDP-4-dehydrorhamnose 3,5-epimerase: rfbC (FAZ90_14050).
(4) dTDP-4-dehydro-beta-L-rhamnose => dTDP-L-rhamnose. dTDP-L-rhamnose + NADP+ <=> dTDP-4-dehydro-beta-L-rhamnose + NADPH + H+ (R02777, EC 1.1.1.133). Catalysed by dTDP-4-dehydrorhamnose reductase: rfbD (FAZ90_14055).

## Reaction sequence 2
(1) UDP-N-acetyl-alpha-D-glucosamine => UDP-2-acetamido-4-dehydro-2,6-dideoxyglucose. UDP-N-acetyl-alpha-D-glucosamine <=> UDP-2-acetamido-4-dehydro-2,6-dideoxyglucose + H2O (R10266, EC 4.2.1.135). Catalysed by UDP-N-acetylglucosamine 4,6-dehydratase: FAZ90_14145.
(2) UDP-2-acetamido-4-dehydro-2,6-dideoxyglucose => UDP-2-acetamido-2,6-dideoxy-alpha-D-glucose. UDP-2-acetamido-4-dehydro-2,6-dideoxyglucose + NADPH + H+ <=> UDP-2-acetamido-2,6-dideoxy-alpha-D-glucose + NADP+ (R12556, EC 1.1.1.426). Catalysed by UDP-N-acetyl-alpha-D-quinovosamine dehydrogenase: FAZ90_14140. Alternatively: UDP-2-acetamido-4-dehydro-2,6-dideoxyglucose + NADH + H+ <=> UDP-2-acetamido-2,6-dideoxy-alpha-D-glucose + NAD+ (R12760, EC 1.1.1.426). Catalysed by UDP-N-acetyl-alpha-D-quinovosamine dehydrogenase: FAZ90_14140.

## Further reactions
  UDP-N-acetyl-alpha-D-glucosamine => UDP-2-acetamido-2,6-dideoxy-beta-L-arabino-hexos-4-ulose. UDP-N-acetyl-alpha-D-glucosamine <=> UDP-2-acetamido-2,6-dideoxy-beta-L-arabino-hexos-4-ulose + H2O (R09697, EC 4.2.1.115). Catalysed by UDP-N-acetylglucosamine 4,6-dehydratase: pseB (FAZ90_14255).
  UDP-glucose => UDP-glucuronate. UDP-glucose + H2O + 2 NAD+ <=> UDP-glucuronate + 2 NADH + 2 H+ (R00286, EC 1.1.1.22). Catalysed by UDPglucose 6-dehydrogenase: FAZ90_13995, FAZ90_14205.
  Pseudaminic acid => CMP-pseudaminic acid. Pseudaminic acid + CTP <=> CMP-pseudaminic acid + Diphosphate (R09843, EC 2.7.7.81). Catalysed by pseudaminic acid cytidylyltransferase: pseF (FAZ90_14245).
  D-Mannose 1-phosphate <=> GDP-mannose. GTP + D-Mannose 1-phosphate <=> Diphosphate + GDP-mannose (R00885, EC 2.7.7.13). Catalysed by mannose-1-phosphate guanylyltransferase: FAZ90_16070.
  D-Glucose 1-phosphate <=> UDP-glucose. UTP + D-Glucose 1-phosphate <=> Diphosphate + UDP-glucose (R00289, EC 2.7.7.9). Catalysed by UTP--glucose-1-phosphate uridylyltransferase: galU (FAZ90_13985), galU (FAZ90_13315).
  N-Acetyl-alpha-D-glucosamine 1-phosphate => UDP-N-acetyl-alpha-D-glucosamine. UTP + N-Acetyl-alpha-D-glucosamine 1-phosphate <=> Diphosphate + UDP-N-acetyl-alpha-D-glucosamine (R00416, EC 2.7.7.23). Catalysed by bifunctional UDP-N-acetylglucosamine pyrophosphorylase / glucosamine-1-phosphate N-acetyltransferase: glmU (FAZ90_15040).

## Other genes on the map
  galE (FAZ90_03450): UDP-glucose 4-epimerase GalE [K01784; EC 5.1.3.2]
  galE (FAZ90_22080): UDP-glucose 4-epimerase GalE [K01784; EC 5.1.3.2]
  FAZ90_13990: NAD-dependent epimerase [K08679; EC 5.1.3.6]
  FAZ90_14295: NAD-dependent epimerase [K08679; EC 5.1.3.6]
  manA (FAZ90_17005): mannose-6-phosphate isomerase, class I [K01809; EC 5.3.1.8]
  manA (FAZ90_21125): mannose-6-phosphate isomerase, class I [K01809; EC 5.3.1.8]
  FAZ90_16075: phosphomannomutase/phosphoglucomutase [K01840; EC 5.4.2.8]
  FAZ90_16155: phospho-sugar mutase [K01840; EC 5.4.2.8]

This pathway is O-Antigen nucleotide sugar biosynthesis - Vibrio cyclitrophicus.
KEGG pathway vcc00541
Class: Metabolism > Glycan biosynthesis and metabolism

## Modules complete in this genome
  CMP-KDO biosynthesis, ribulose-5P => CMP-KDO (M00063)
  ADP-LDmanHep biosynthesis, sedoheptulose-7P => ADP-LDmanHep (M00064)
  dTDP-L-Rha biosynthesis, Glc-1P => dTDP-L-Rha (M00793)
  UDP-QuiNAc biosynthesis, UDP-GlcNAc => UDP-QuiNAc (M01009)
